L-proline biosynthesis in Pseudorhodoplanes sinuspersici

Class: Amino-acid biosynthesis. Proteins placed by automatic annotation (unreviewed entries).

Sub-pathway: L-glutamate 5-semialdehyde from L-glutamate
Step 1 of 2: glutamate 5-kinase (EC 2.7.2.11). Genes: proB (CAK95_07295, A0A1W6ZNR0)
  L-glutamate + ATP = L-glutamyl 5-phosphate + ADP [RHEA:14877]
Step 2 of 2: glutamate-5-semialdehyde dehydrogenase (EC 1.2.1.41). Genes: proA (CAK95_07305, A0A1W6ZNE6)
  L-glutamate 5-semialdehyde + phosphate + NADP(+) = L-glutamyl 5-phosphate + NADPH + H(+) [RHEA:19541]

Sub-pathway: L-proline from L-glutamate 5-semialdehyde
Step 1 of 1: pyrroline-5-carboxylate reductase (EC 1.5.1.2). Genes: proC (CAK95_13515, A0A1W6ZSA4)
  L-proline + NAD(+) = (S)-1-pyrroline-5-carboxylate + NADH + 2 H(+) [RHEA:14105]
  L-proline + NADP(+) = (S)-1-pyrroline-5-carboxylate + NADPH + 2 H(+) [RHEA:14109]

Not placed at a step:
Other members. Genes: CAK95_21455 (A0A1W6ZVJ3)
